PRKCA
Organism: Homo sapiens
Evidence: text mining, prediction, high-throughput screens or automatic expansion of pathway diagrams; not curated as such by hand
Identifier: P17252
Protein name: Protein kinase C alpha type

Text-mined or predicted regulation:
1. CHEK1 (Serine/threonine-protein kinase Chk1) acts on PRKCA [REACH; PMID 23524488]
2. IL17A (Interleukin-17A) acts on PRKCA [Sparser; PMID 30683702]
3. PRF1 (Perforin-1) acts on PRKCA [REACH; PMID 21948261]
4. STK4 (Serine/threonine-protein kinase 4) acts on PRKCA [Sparser; PMID 26414765]
5. TNF (Tumor necrosis factor) acts on PRKCA [REACH; PMID 24616552]
6. Signalling regulators without a cited paper, each acts on PRKCA: PRKCD [Reactome]
7. NFKB1 complex induces transcription of PRKCA [ExTRI; PMID 15322180, 17007817, 17296604, 22216091]
8. NFKB1+NFKB2 complex induces transcription of PRKCA [ExTRI; PMID 15322180, 17007817, 17296604, 22216091]
9. NFKB1+REL complex induces transcription of PRKCA [ExTRI; PMID 15322180, 17007817, 17296604, 22216091]
10. NFKB1+RELA complex induces transcription of PRKCA [ExTRI; PMID 15322180, 17007817, 17296604, 22216091]
11. NFKB1+RELB complex induces transcription of PRKCA [ExTRI; PMID 15322180, 17007817, 17296604, 22216091]
12. NFKB2 complex induces transcription of PRKCA [ExTRI; PMID 15322180, 17007817, 17296604, 22216091]
13. NFKB2+REL complex induces transcription of PRKCA [ExTRI; PMID 15322180, 17007817, 17296604, 22216091]
14. NFKB2+RELA complex induces transcription of PRKCA [ExTRI; PMID 15322180, 17007817, 17296604, 22216091]
15. NFKB2+RELB complex induces transcription of PRKCA [ExTRI; PMID 15322180, 17007817, 17296604, 22216091]
16. REL complex induces transcription of PRKCA [ExTRI; PMID 15322180, 17007817, 17296604, 22216091]
17. RELA complex induces transcription of PRKCA [ExTRI; PMID 15322180, 17007817, 17296604, 22216091]
18. RELA+RELB complex induces transcription of PRKCA [ExTRI; PMID 15322180, 17007817, 17296604, 22216091]
19. RELB complex induces transcription of PRKCA [ExTRI; PMID 15322180, 17007817, 17296604, 22216091]
20. REL+RELA complex induces transcription of PRKCA [ExTRI; PMID 15322180, 17007817, 17296604, 22216091]
21. REL+RELB complex induces transcription of PRKCA [ExTRI; PMID 15322180, 17007817, 17296604, 22216091]
22. SP1 (Transcription factor Sp1) induces transcription of PRKCA [ExTRI, RegNetwork, TRED, DoRothEA confidence D; PMID 12794082, 15563462, 17046201]
23. FOSB+JUN complex induces transcription of PRKCA [ExTRI; PMID 10736427, 12794082]
24. FOSB+JUNB complex induces transcription of PRKCA [ExTRI; PMID 10736427, 12794082]
25. FOSB+JUND complex induces transcription of PRKCA [ExTRI; PMID 10736427, 12794082]
26. FOSL1+JUN complex induces transcription of PRKCA [ExTRI; PMID 10736427, 12794082]
27. FOSL1+JUNB complex induces transcription of PRKCA [ExTRI; PMID 10736427, 12794082]
28. FOSL1+JUND complex induces transcription of PRKCA [ExTRI; PMID 10736427, 12794082]
29. FOSL2+JUN complex induces transcription of PRKCA [ExTRI; PMID 10736427, 12794082]
30. FOSL2+JUNB complex induces transcription of PRKCA [ExTRI; PMID 10736427, 12794082]
31. FOSL2+JUND complex induces transcription of PRKCA [ExTRI; PMID 10736427, 12794082]
32. FOS+JUN complex induces transcription of PRKCA [ExTRI; PMID 10736427, 12794082]
33. FOS+JUNB complex induces transcription of PRKCA [ExTRI; PMID 10736427, 12794082]
34. FOS+JUND complex induces transcription of PRKCA [ExTRI; PMID 10736427, 12794082]
35. JUN complex induces transcription of PRKCA [ExTRI; PMID 10736427, 12794082]
36. JUNB complex induces transcription of PRKCA [ExTRI; PMID 10736427, 12794082]
37. JUNB+JUND complex induces transcription of PRKCA [ExTRI; PMID 10736427, 12794082]
38. JUND complex induces transcription of PRKCA [ExTRI; PMID 10736427, 12794082]
39. JUN+JUNB complex induces transcription of PRKCA [ExTRI; PMID 10736427, 12794082]
40. JUN+JUND complex induces transcription of PRKCA [ExTRI; PMID 10736427, 12794082]
41. AR (Androgen receptor) regulates transcription of PRKCA [HTRIdb, RegNetwork, TRED, DoRothEA confidence D; PMID 20610535]
42. CEBPB (CCAAT/enhancer-binding protein beta) induces transcription of PRKCA [ExTRI; PMID 12355443]
43. EGR1 (Early growth response protein 1) induces transcription of PRKCA [ExTRI, PAZAR, DoRothEA confidence D; PMID 11488907]
44. ESR1 (Estrogen receptor) induces transcription of PRKCA [ExTRI, PAZAR, DoRothEA confidence D; PMID 23917222]
45. IRF2 (Interferon regulatory factor 2) induces transcription of PRKCA [ExTRI; PMID 14530341]
46. IRF3 (Interferon regulatory factor 3) induces transcription of PRKCA [ExTRI; PMID 17296604]
47. JUN (Transcription factor Jun) induces transcription of PRKCA [ExTRI; PMID 12794082]
48. RARB (Retinoic acid receptor beta) induces transcription of PRKCA [ExTRI; PMID 10736427]
49. RUNX1 (Runt-related transcription factor 1) regulates transcription of PRKCA [PAZAR, DoRothEA confidence D; PMID 20019798]
50. TP53 (Cellular tumor antigen p53) represses transcription of PRKCA [ExTRI, GEREDB; PMID 15563462]
51. Transcription factors without a cited paper, each regulates transcription of PRKCA: CEBPA, CTCF, ETS1, FOS, FOXA1, FOXP1, GATA2, GATA3, HNF4A, MITF, PRDM14, SOX2, SPI1, STAT1, TFAP2C, ZNF263 [PAZAR, DoRothEA confidence D]; HNF1B, HNF4G, MYB, NR4A1, PROX1, TGIF2, TP73, ZNF197 [ReMap, DoRothEA confidence D]; NFKB1 [RegNetwork, TRED, DoRothEA confidence D]
52. Phosphorylation at Thr11 by CHEK1 [REACH; PMID 23524488]
53. Phosphorylation at Ser226 by STK4 [Sparser; PMID 26414765]
54. Phosphorylation at Thr228 by STK4 [Sparser; PMID 26414765]
55. Phosphorylation at Thr497 by PDPK1 [Reactome]
56. Phosphorylation at Thr638 by TNF [REACH; PMID 24616552]; PRKCZ [Reactome]; PRKCD [Reactome]; PRKCB [Reactome]
57. Phosphorylation at Ser657 by RICTOR [REACH; PMID 15268862, 21190521]; PRF1 [REACH; PMID 21948261]; IL17A [Sparser; PMID 30683702]; PRKCD [Reactome]; PRKCB [Reactome]